Pathway: Bacterial chemotaxis - Coprococcus eutactus
KEGG pathway cev02030
Organism: Coprococcus eutactus (Prokaryotes > Bacteria > Clostridia > Coprococcus)
Projected from a reference pathway through KEGG orthologs, so not all of it need apply to this organism.
Class: Cellular Processes > Cell motility

[Interactions and regulation (reference wiring, genes placed by orthology)]
D-Ribose activates LK421_09530 [rbsB]/LK421_09535 [rbsB].
D-Galactose activates LK421_07050 [mglB]/LK421_07085 [mglB].

[Genes]
LK421_09530: LacI family DNA-binding transcriptional regulator [K10439]
LK421_09535: sugar ABC transporter substrate-binding protein [K10439]
LK421_07050: substrate-binding domain-containing protein [K10540]
LK421_07085: galactose ABC transporter substrate-binding protein [K10540]
LK421_01275: response regulator [K03413]
